Organism: Ciceribacter lividus. Proteins placed by automatic annotation (unreviewed entries).

Sub-pathway: glutathione from L-cysteine and L-glutamate
Step 2 of 2: glutathione synthase (EC 6.3.2.3). Genes: gshB (DFR48_10760, A0A6I7HMB1)
  gamma-L-glutamyl-L-cysteine + glycine + ATP = glutathione + ADP + phosphate + H(+) [RHEA:13557]

Pathway: glutathione biosynthesis (sulfur metabolism) in Ciceribacter lividus.
